Virion - Lassa virus and SFTS virus - Mirounga angustirostris (Northern elephant seal)
KEGG pathway mano03273
Organism: Mirounga angustirostris (Northern elephant seal) (Eukaryotes > Animals > Mammals > Carnivora)
Derived from the reference map by orthology, which does not show that the pathway is active here.
Only part of this genome's gene assignments is listed here.
Class: Genetic Information Processing > Information processing in viruses

Genes
- TFRC (123863477): transferrin receptor [K06503]
- LAMP1 (123839917): lysosomal-associated membrane protein 1/2 [K06528]
- LAMP2 (123849320): lysosomal-associated membrane protein 1/2 [K06528]
- 123834147: C-type lectin domain family 4 member L/M [K06563]
- MYH9 (123843301): myosin heavy chain 9/10/11/14 [K10352]
- MYH11 (123844487): myosin heavy chain 9/10/11/14 [K10352]
- MYH10 (123854532): myosin heavy chain 9/10/11/14 [K10352]
- MYH14 (123855895): myosin heavy chain 9/10/11/14 [K10352]
- PCDH20 (123839796): protocadherin delta 1 [K16498]
- PCDH9 (123839797): protocadherin delta 1 [K16498]
- PCDH11X (123848124): protocadherin delta 1 [K16498]
- PCDH7 (123848655): protocadherin delta 1 [K16498]
- PCDH1 (123857401): protocadherin delta 1 [K16498]
